Gut microbiome atlas model msp_1891: Chlorocyclohexane and chlorobenzene degradation
Organism: unclassified Blautia (metagenomic species pangenome msp_1891)
4 reactions.
The model file names no subsystems; reactions are grouped by the subsystem or pathway that their identifiers have in BiGG, VMH, KEGG or MetaCyc, so a group may be only a fragment of its pathway.

1. 1,3,4,6-Tetrachloro-1,4-cyclohexadiene chlorohydrolase (rxn03670), EC 3.8.1.5
   H2O + 1,3,4,6-Tetrachloro-1,4-cyclohexadiene <=> H+ + Cl- + 2,4,5-Trichloro-2,5-cyclohexadiene-1-ol  (cytosol)

2. rxn03671, EC 3.8.1.5
   H2O + 2,4,5-Trichloro-2,5-cyclohexadiene-1-ol <=> H+ + Cl- + 2,5-Dichloro-2,5-cyclohexadiene-1,4-diol  (cytosol)

3. beta-hexachlorocyclohexane halidohydrolase (rxn07484), EC 3.8.1.5
   H2O + beta-BHC <=> H+ + Cl- + beta-2,3,4,5,6-Pentachlorocyclohexanol  (cytosol)

4. beta-2,3,4,5,6-Pentachlorocyclohexanol halidohydrolase (rxn07485), EC 3.8.1.5
   H2O + beta-2,3,4,5,6-Pentachlorocyclohexanol <=> H+ + Cl- + beta-2,3,5,6-Tetrachloro-1,4-cyclohexanediol  (cytosol)